Organism: Miscanthus sinensis
Source: MapMan bin assignment (PLAZA 5.0)

Genes assigned to this bin (2):
- Misin17G050900
- Misin16G055200

MapMan bin: RNA processing > organelle machinery > pre-mRNA splicing > mitochondrial RNA splicing > splicing factor (CFM9)
Identifier: 16.11.4.2.7
Parent bin: RNA processing > organelle machinery > pre-mRNA splicing > mitochondrial RNA splicing
